MapMan bin: Phytohormone action > brassinosteroid > perception and signal transduction > receptor complex > signalling protein kinase (BSK)
Species: Sorghum bicolor
Database: MapMan bin assignment (PLAZA 5.0)
Identifier: 11.3.2.1.4
Parent bin: Phytohormone action > brassinosteroid > perception and signal transduction > receptor complex

Genes assigned to this bin (5):
LOC8062853 LOC8076490 LOC8055614 LOC8057418 LOC8079706
